Pathway: O-Antigen nucleotide sugar biosynthesis - Trematomus bernacchii (emerald rockcod)
KEGG pathway tben00541
Organism: Trematomus bernacchii (emerald rockcod) (Eukaryotes > Animals > Fishes > other Teleostei)
Projected from a reference pathway through KEGG orthologs, so not all of it need apply to this organism.
Class: Metabolism > Glycan biosynthesis and metabolism

[CMP-Neu5Ac/Neu5Gc biosynthesis, animals, UDP-GlcNAc => CMP-Neu5Ac => CMP-Neu5Gc (module M00955, complete in this genome)]
1. UDP-N-acetyl-alpha-D-glucosamine => N-Acetyl-D-mannosamine. UDP-N-acetyl-alpha-D-glucosamine + H2O <=> N-Acetyl-D-mannosamine + UDP (R00414, EC 3.2.1.183). Catalysed by bifunctional UDP-N-acetylglucosamine 2-epimerase / N-acetylmannosamine kinase: gne (117474630).
2. N-Acetyl-D-mannosamine => N-Acetyl-D-mannosamine 6-phosphate. ATP + N-Acetyl-D-mannosamine <=> ADP + N-Acetyl-D-mannosamine 6-phosphate (R02705, EC 2.7.1.60). Catalysed by bifunctional UDP-N-acetylglucosamine 2-epimerase / N-acetylmannosamine kinase: gne.
3. N-Acetyl-D-mannosamine 6-phosphate <=> N-Acetylneuraminate 9-phosphate. N-Acetylneuraminate 9-phosphate + Orthophosphate <=> N-Acetyl-D-mannosamine 6-phosphate + Phosphoenolpyruvate + H2O (R04435, EC 2.5.1.56, 2.5.1.57). Catalysed by sialic acid synthase: nansa (117474709).
4. N-Acetylneuraminate 9-phosphate => N-Acetylneuraminate. N-Acetylneuraminate 9-phosphate + H2O <=> N-Acetylneuraminate + Orthophosphate (R01805, EC 3.1.3.29). Catalysed by N-acylneuraminate-9-phosphatase: nanp (117475707).
5. N-Acetylneuraminate <=> CMP-N-acetylneuraminate. CTP + N-Acetylneuraminate <=> Diphosphate + CMP-N-acetylneuraminate (R01117, EC 2.7.7.43). Catalysed by N-acylneuraminate/3-deoxy-D-glycero-D-galacto-nononate cytidylyltransferase: 117498140.
6. CMP-N-acetylneuraminate => CMP-N-glycoloylneuraminate. CMP-N-acetylneuraminate + 2 Ferrocytochrome b5 + Oxygen + 2 H+ <=> CMP-N-glycoloylneuraminate + 2 Ferricytochrome b5 + H2O (R01115, EC 1.14.18.2). Catalysed by CMP-N-acetylneuraminate monooxygenase: cmah (117483221).

[GDP-L-Fuc biosynthesis, GDP-Man => GDP-L-Fuc (module M01016, complete in this genome)]
1. GDP-mannose => GDP-4-dehydro-6-deoxy-D-mannose. GDP-mannose <=> GDP-4-dehydro-6-deoxy-D-mannose + H2O (R00888, EC 4.2.1.47). Catalysed by GDPmannose 4,6-dehydratase: gmds (117495064).
2. GDP-4-dehydro-6-deoxy-D-mannose => GDP-L-fucose. GDP-L-fucose + NADP+ <=> GDP-4-dehydro-6-deoxy-D-mannose + NADPH + H+ (R05692, EC 1.1.1.271). Catalysed by GDP-L-fucose synthase: 117492948, 117495631.

[Further reactions]
- UDP-glucose => UDP-glucuronate. UDP-glucose + H2O + 2 NAD+ <=> UDP-glucuronate + 2 NADH + 2 H+ (R00286, EC 1.1.1.22). Catalysed by UDPglucose 6-dehydrogenase: ugdh (117474498).
- dTDP-glucose => dTDP-4-oxo-6-deoxy-D-glucose. dTDP-glucose <=> dTDP-4-oxo-6-deoxy-D-glucose + H2O (R06513, EC 4.2.1.46). Catalysed by dTDP-glucose 4,6-dehydratase: 117499023.
- D-Mannose 6-phosphate => 3-Deoxy-D-glycero-D-galacto-non-2-ulopyranosonate 9-phosphate. Phosphoenolpyruvate + D-Mannose 6-phosphate + H2O <=> 3-Deoxy-D-glycero-D-galacto-non-2-ulopyranosonate 9-phosphate + Orthophosphate (R11439, EC 2.5.1.132). Catalysed by sialic acid synthase: nansa.
- 3-Deoxy-D-glycero-D-galacto-non-2-ulopyranosonate => CMP-3-deoxy-D-glycero-D-galacto-non-2-ulopyranosonate. CTP + 3-Deoxy-D-glycero-D-galacto-non-2-ulopyranosonate <=> Diphosphate + CMP-3-deoxy-D-glycero-D-galacto-non-2-ulopyranosonate (R11441, EC 2.7.7.92). Catalysed by N-acylneuraminate/3-deoxy-D-glycero-D-galacto-nononate cytidylyltransferase: 117498140.
- D-Mannose 1-phosphate <=> GDP-mannose. GTP + D-Mannose 1-phosphate <=> Diphosphate + GDP-mannose (R00885, EC 2.7.7.13). Catalysed by mannose-1-phosphate guanylyltransferase: gmppaa (117485828), gmppb (117497893).
- Ferrocytochrome b5 + N-Acetylneuraminate => Ferricytochrome b5 + N-Glycoloyl-neuraminate. N-Acetylneuraminate + 2 Ferrocytochrome b5 + Oxygen + 2 H+ <=> N-Glycoloyl-neuraminate + 2 Ferricytochrome b5 + H2O (R01803, EC 1.14.18.2). Catalysed by CMP-N-acetylneuraminate monooxygenase: cmah.
- N-Glycoloyl-neuraminate <=> CMP-N-glycoloylneuraminate. CTP + N-Glycoloyl-neuraminate <=> Diphosphate + CMP-N-glycoloylneuraminate (R04215, EC 2.7.7.43). Catalysed by N-acylneuraminate/3-deoxy-D-glycero-D-galacto-nononate cytidylyltransferase: 117498140.
- Ferricytochrome b5 => Ferrocytochrome b5. NADH + 2 Ferricytochrome b5 <=> NAD+ + 2 Ferrocytochrome b5 + H+ (R00100, EC 1.6.2.2). Catalysed by cytochrome-b5 reductase: 117470772, 117484917.
- N-Acetylneuraminate => N-Acetyl-D-mannosamine. N-Acetylneuraminate <=> N-Acetyl-D-mannosamine + Pyruvate (R01811, EC 4.1.3.3). Catalysed by N-acetylneuraminate lyase: npl (117495427).
- D-Glucose 1-phosphate <=> UDP-glucose. UTP + D-Glucose 1-phosphate <=> Diphosphate + UDP-glucose (R00289, EC 2.7.7.9). Catalysed by UTP--glucose-1-phosphate uridylyltransferase: 117481825, ugp2b (117487256).
- N-Acetyl-alpha-D-glucosamine 1-phosphate => UDP-N-acetyl-alpha-D-glucosamine. UTP + N-Acetyl-alpha-D-glucosamine 1-phosphate <=> Diphosphate + UDP-N-acetyl-alpha-D-glucosamine (R00416, EC 2.7.7.23). Catalysed by UDP-N-acetylglucosamine/UDP-N-acetylgalactosamine diphosphorylase: uap1l1 (117484657), uap1 (117495127).

[Modules complete in this genome]
- CMP-Neu5Ac/Neu5Gc biosynthesis, animals, UDP-GlcNAc => CMP-Neu5Ac => CMP-Neu5Gc (M00955)
- GDP-L-Fuc biosynthesis, GDP-Man => GDP-L-Fuc (M01016)
